Pathway: Valine, leucine and isoleucine degradation - Vibrio pelagius
KEGG pathway vpg00280
Organism: Vibrio pelagius (Prokaryotes > Bacteria > other Gammaproteobacteria > Vibrio)
Derived from the reference map by orthology, which does not show that the pathway is active here.
Class: Metabolism > Amino acid metabolism

## Reactions
- L-Leucine <=> 4-Methyl-2-oxopentanoate. L-Leucine + 2-Oxoglutarate <=> 4-Methyl-2-oxopentanoate + L-Glutamate (R01090, EC 2.6.1.42). Catalysed by branched-chain amino acid aminotransferase: LZI70_07040.
- Enzyme N6-(dihydrolipoyl)lysine => Enzyme N6-(lipoyl)lysine. Enzyme N6-(dihydrolipoyl)lysine + NAD+ <=> Enzyme N6-(lipoyl)lysine + NADH + H+ (R07618, EC 1.8.1.4). Catalysed by dihydrolipoyl dehydrogenase: lpdA (LZI70_09650).
- 2-Methylbut-2-enoyl-CoA => (2S,3S)-3-Hydroxy-2-methylbutanoyl-CoA. (2S,3S)-3-Hydroxy-2-methylbutanoyl-CoA <=> 2-Methylbut-2-enoyl-CoA + H2O (R04204, EC 4.2.1.17). Catalysed by 3-hydroxyacyl-CoA dehydrogenase / enoyl-CoA hydratase / 3-hydroxybutyryl-CoA epimerase: fadJ (LZI70_02705); 3-hydroxyacyl-CoA dehydrogenase / enoyl-CoA hydratase / 3-hydroxybutyryl-CoA epimerase / enoyl-CoA isomerase: fadB (LZI70_06820), fadB (LZI70_17885).
- (2S,3S)-3-Hydroxy-2-methylbutanoyl-CoA <=> 2-Methylacetoacetyl-CoA. (2S,3S)-3-Hydroxy-2-methylbutanoyl-CoA + NAD+ <=> 2-Methylacetoacetyl-CoA + NADH + H+ (R04203, EC 1.1.1.35). Catalysed by 3-hydroxyacyl-CoA dehydrogenase / enoyl-CoA hydratase / 3-hydroxybutyryl-CoA epimerase: fadJ; 3-hydroxyacyl-CoA dehydrogenase / enoyl-CoA hydratase / 3-hydroxybutyryl-CoA epimerase / enoyl-CoA isomerase: fadB.
- 2-Methylacetoacetyl-CoA => Propanoyl-CoA + Acetyl-CoA. Propanoyl-CoA + Acetyl-CoA <=> CoA + 2-Methylacetoacetyl-CoA (R00927, EC 2.3.1.16). Catalysed by acetyl-CoA acyltransferase: fadI (LZI70_02710), fadA (LZI70_06825), fadA (LZI70_17880).
- Acetyl-CoA <=> Acetoacetyl-CoA. 2 Acetyl-CoA <=> CoA + Acetoacetyl-CoA (R00238, EC 2.3.1.16, 2.3.1.9). Catalysed by acetyl-CoA C-acetyltransferase: LZI70_17255; acetyl-CoA acyltransferase: fadI, fadA.
- 2-Methylprop-2-enoyl-CoA => (S)-3-Hydroxyisobutyryl-CoA. 2-Methylprop-2-enoyl-CoA + H2O <=> (S)-3-Hydroxyisobutyryl-CoA (R04224, EC 4.2.1.17). Catalysed by 3-hydroxyacyl-CoA dehydrogenase / enoyl-CoA hydratase / 3-hydroxybutyryl-CoA epimerase: fadJ; 3-hydroxyacyl-CoA dehydrogenase / enoyl-CoA hydratase / 3-hydroxybutyryl-CoA epimerase / enoyl-CoA isomerase: fadB.
- 3-Methylcrotonyl-CoA <=> 3-Hydroxyisovaleryl-CoA. 3-Hydroxyisovaleryl-CoA <=> 3-Methylcrotonyl-CoA + H2O (R04137, EC 4.2.1.17). Catalysed by 3-hydroxyacyl-CoA dehydrogenase / enoyl-CoA hydratase / 3-hydroxybutyryl-CoA epimerase: fadJ; 3-hydroxyacyl-CoA dehydrogenase / enoyl-CoA hydratase / 3-hydroxybutyryl-CoA epimerase / enoyl-CoA isomerase: fadB.
- Acetoacetate => Acetoacetyl-CoA. ATP + Acetoacetate + CoA <=> AMP + Diphosphate + Acetoacetyl-CoA (R01357, EC 6.2.1.16). Catalysed by acetoacetyl-CoA synthetase: LZI70_13830.
- L-Valine <=> 3-Methyl-2-oxobutanoic acid. L-Valine + 2-Oxoglutarate <=> 3-Methyl-2-oxobutanoic acid + L-Glutamate (R01214, EC 2.6.1.42). Catalysed by branched-chain amino acid aminotransferase: LZI70_07040.
- L-Isoleucine <=> (S)-3-Methyl-2-oxopentanoic acid. L-Isoleucine + 2-Oxoglutarate <=> (S)-3-Methyl-2-oxopentanoic acid + L-Glutamate (R02199, EC 2.6.1.42). Catalysed by branched-chain amino acid aminotransferase: LZI70_07040.
- L-3-Aminoisobutanoate <=> (S)-Methylmalonate semialdehyde. L-3-Aminoisobutanoate + 2-Oxoglutarate <=> (S)-Methylmalonate semialdehyde + L-Glutamate (R04188, EC 2.6.1.22). Catalysed by 4-aminobutyrate aminotransferase / (S)-3-amino-2-methylpropionate transaminase / 5-aminovalerate transaminase: gabT (LZI70_19080).

## Other genes on the map
- LZI70_13865: NAD(P)-dependent oxidoreductase
- LZI70_19360: NAD(P)-dependent oxidoreductase
